# Cell wall organisation > pectin > modification and degradation > polygalacturonase activities > non-catalytic polygalacturonase regulator

Organism: Panicum hallii
Source: MapMan bin assignment (PLAZA 5.0)

Genes assigned to this bin (3):
- Pahal.2G231200
- Pahal.4G092800
- Pahal.6G178400

Identifier: 21.3.5.1.4
Parent bin: Cell wall organisation > pectin > modification and degradation > polygalacturonase activities
